Organism: Pedobacter kyonggii. Proteins placed by automatic annotation (unreviewed entries).

Member: aldose 1-epimerase (EC 5.1.3.3). Genes: EYS08_24275 (A0A4Q9H6J5), EYS08_18150 (A0A4Q9H9D5), EYS08_16105 (A0A4Q9HAF4), EYS08_09810 (A0A4Q9HDL8)
  alpha-D-glucose = beta-D-glucose [RHEA:10264]

Pathway: hexose metabolism (carbohydrate metabolism) in Pedobacter kyonggii.
